Organism: Pseudoramibacter porci. Proteins placed by automatic annotation (unreviewed entries).

Sub-pathway: L-histidine from 5-phospho-alpha-D-ribose 1-diphosphate
Step 1 of 9: ATP phosphoribosyltransferase (EC 2.4.2.17). Genes: hisG (FYJ52_09530, A0A7X2TBB4)
  1-(5-phospho-beta-D-ribosyl)-ATP + diphosphate = 5-phospho-alpha-D-ribose 1-diphosphate + ATP [RHEA:18473]
Step 3 of 9: phosphoribosyl-AMP cyclohydrolase (EC 3.5.4.19); phosphoribosyl-ATP diphosphatase (EC 3.6.1.31). Genes: hisI (FYJ52_09495, A0A7X2NHB3)
  1-(5-phospho-beta-D-ribosyl)-5'-AMP + H2O = 1-(5-phospho-beta-D-ribosyl)-5-[(5-phospho-beta-D-ribosylamino)methylideneamino]imidazole-4-carboxamide [RHEA:20049]
  1-(5-phospho-beta-D-ribosyl)-ATP + H2O = 1-(5-phospho-beta-D-ribosyl)-5'-AMP + diphosphate + H(+) [RHEA:22828]
Step 4 of 9: 1-(5-phosphoribosyl)-5-[(5-phosphoribosylamino)methylideneamino]imidazole-4-carboxamide isomerase (EC 5.3.1.16). Genes: hisA (FYJ52_09505, A0A7X2NHN3)
  1-(5-phospho-beta-D-ribosyl)-5-[(5-phospho-beta-D-ribosylamino)methylideneamino]imidazole-4-carboxamide = 5-[(5-phospho-1-deoxy-D-ribulos-1-ylimino)methylamino]-1-(5-phospho-beta-D-ribosyl)imidazole-4-carboxamide [RHEA:15469]
Step 5 of 9: imidazole glycerol-phosphate synthase (EC 4.3.2.10). Genes: hisF (FYJ52_09500, A0A7X2NHB9)
  5-[(5-phospho-1-deoxy-D-ribulos-1-ylimino)methylamino]-1-(5-phospho-beta-D-ribosyl)imidazole-4-carboxamide + L-glutamine = D-erythro-1-(imidazol-4-yl)glycerol 3-phosphate + 5-amino-1-(5-phospho-beta-D-ribosyl)imidazole-4-carboxamide + L-glutamate + H(+) [RHEA:24793]
Step 5 of 9: imidazole glycerol-phosphate synthase (EC 4.3.2.10); glutaminase (EC 3.5.1.2). Genes: hisH (FYJ52_09510, A0A7X2NHC1)
  5-[(5-phospho-1-deoxy-D-ribulos-1-ylimino)methylamino]-1-(5-phospho-beta-D-ribosyl)imidazole-4-carboxamide + L-glutamine = D-erythro-1-(imidazol-4-yl)glycerol 3-phosphate + 5-amino-1-(5-phospho-beta-D-ribosyl)imidazole-4-carboxamide + L-glutamate + H(+) [RHEA:24793]
  L-glutamine + H2O = L-glutamate + NH4(+) [RHEA:15889]
Step 6 of 9: imidazoleglycerol-phosphate dehydratase (EC 4.2.1.19). Genes: hisB (FYJ52_09515, A0A7X2NHP2)
  D-erythro-1-(imidazol-4-yl)glycerol 3-phosphate = 3-(imidazol-4-yl)-2-oxopropyl phosphate + H2O [RHEA:11040]
Step 7 of 9: histidinol-phosphate transaminase (EC 2.6.1.9). Genes: hisC (FYJ52_09520, A0A7X2NHM3)
  L-histidinol phosphate + 2-oxoglutarate = 3-(imidazol-4-yl)-2-oxopropyl phosphate + L-glutamate [RHEA:23744]
Step 8 of 9: histidinol-phosphatase (EC 3.1.3.15). Genes: FYJ52_05755 (A0A7X2T9V1)
  L-histidinol phosphate + H2O = L-histidinol + phosphate [RHEA:14465]
Step 9 of 9: histidinol dehydrogenase (EC 1.1.1.23). Genes: hisD (FYJ52_09525, A0A7X2TAM9)
  L-histidinol + 2 NAD(+) + H2O = L-histidine + 2 NADH + 3 H(+) [RHEA:20641]

Not placed at a step:
Other members. Genes: hisZ (FYJ52_09535, A0A7X2TAJ0)

Pathway: L-histidine biosynthesis (amino-acid biosynthesis) in Pseudoramibacter porci.
